Aromatic amino acid biosynthesis in Candidatus Thioglobus NP1

Genome GCF_003326015.1 (Gammaproteobacteria); 17 of 23 orthologous groups present.

- AroG1, 3-deoxy-D-arabino-heptulosonate 7-phosphate (DAHP) synthase (COG0722; EC 2.5.1.54): CRN91_RS00500 (WP_114114509.1, 349 aa), CRN91_RS03820 (WP_114115121.1, 351 aa)
- AroB, 3-dehydroquinate synthetase (COG0337; EC 4.2.3.4): CRN91_RS04070 (WP_114115168.1, 363 aa)
- AroQ, 3-dehydroquinate dehydratase (COG0757; EC 4.2.1.10): CRN91_RS02455 (WP_114114870.1, 155 aa), CRN91_RS02460 (WP_114114871.1, 147 aa)
- AroE, Shikimate 5-dehydrogenase (COG0169; EC 1.1.1.25): CRN91_RS06770 (WP_114115676.1, 270 aa)
- AroK, Shikimate kinase (COG0703; EC 2.7.1.71): CRN91_RS05490 (WP_114115435.1, 174 aa)
- AroA, 5-enolpyruvylshikimate-3-phosphate synthase (COG0128; EC 2.5.1.19): CRN91_RS05835 (WP_114115501.1, 434 aa)
- AroC, Chorismate synthase (COG0082; EC 4.2.3.5): CRN91_RS06840 (WP_114115688.1, 366 aa)
- PheA, Chorismate mutase (COG1605; EC 5.4.99.5): CRN91_RS05820 (WP_114115498.1, 359 aa)
- PheA2, Prephenate dehydratase (COG0077; EC 4.2.1.51): CRN91_RS05820 (WP_114115498.1, 359 aa)
- TyrA, Prephenate dehydrogenase (COG0287; EC 1.3.1.12): CRN91_RS05830 (WP_114115500.1, 283 aa)
- TrpE, Anthranilate/para-aminobenzoate synthases component I (COG0147): CRN91_RS05955 (WP_114115522.1, 430 aa), CRN91_RS07845 (WP_114115878.1, 484 aa)
- PabA, Anthranilate/para-aminobenzoate synthase component II (glutamine amidotransferase) (COG0512): CRN91_RS02910 (WP_114114952.1, 194 aa)
- TrpD, Anthranilate phosphoribosyltransferase glycosyltransferase domain (COG0547; EC 2.4.2.18): CRN91_RS00600 (WP_114114529.1, 341 aa)
- TrpF, Phosphoribosylanthranilate isomerase (COG0135; EC 5.3.1.24): CRN91_RS01025 (WP_114114606.1, 203 aa)
- TrpC, Indole-3-glycerol phosphate synthase (COG0134; EC 4.1.1.48): CRN91_RS03725 (WP_114115102.1, 266 aa)
- TrpA, Tryptophan synthase alpha chain (COG0159; EC 4.2.1.20): CRN91_RS02240 (WP_114114833.1, 266 aa)
- TrpB, Tryptophan synthase beta chain (COG0133; EC 4.2.1.20): CRN91_RS01020 (WP_174688443.1, 402 aa)
Not found in this genome: AroGA (COG2876), AroG2 (COG3200), AroD (COG0710), AroK2 (COG1685), AroH (COG4401), TrpB2 (COG1350)
